1,4-dihydroxy-2-naphthoate biosynthesis in Oceanobacillus oncorhynchi

Class: Quinol/quinone metabolism. Proteins placed by automatic annotation (unreviewed entries).

Sub-pathway: 1,4-dihydroxy-2-naphthoate from chorismate
Step 1 of 7: isochorismate synthase (EC 5.4.4.2). Genes: pchA (BN997_01336, A0A0A1MPE7)
  chorismate = isochorismate [RHEA:18985]
Step 2 of 7: 2-succinyl-5-enolpyruvyl-6-hydroxy-3-cyclohexene-1-carboxylic-acid synthase (EC 2.2.1.9). Genes: menD (BN997_01337, A0A0A1MEI8)
  isochorismate + 2-oxoglutarate + H(+) = 5-enolpyruvoyl-6-hydroxy-2-succinyl-cyclohex-3-ene-1-carboxylate + CO2 [RHEA:25593]
Step 3 of 7: 2-succinyl-6-hydroxy-2,4-cyclohexadiene-1-carboxylate synthase (EC 4.2.99.20). Genes: menH (BN997_01338, A0A0A1MNZ6)
  5-enolpyruvoyl-6-hydroxy-2-succinyl-cyclohex-3-ene-1-carboxylate = (1R,6R)-6-hydroxy-2-succinyl-cyclohexa-2,4-diene-1-carboxylate + pyruvate [RHEA:25597]
Step 4 of 7: o-succinylbenzoate synthase (EC 4.2.1.113). Genes: menC_1 (BN997_00220, A0A0A1ML47), menC_2 (BN997_00867, A0A0A1MPP6)
  (1R,6R)-6-hydroxy-2-succinyl-cyclohexa-2,4-diene-1-carboxylate = 2-succinylbenzoate + H2O [RHEA:10196]
Step 5 of 7: o-succinylbenzoate--CoA ligase (EC 6.2.1.26). Genes: menE (BN997_01340, A0A0A1MR54)
  2-succinylbenzoate + ATP + CoA = 2-succinylbenzoyl-CoA + AMP + diphosphate [RHEA:17009]
Step 6 of 7: 1,4-dihydroxy-2-naphthoyl-CoA synthase (EC 4.1.3.36). Genes: menB (BN997_01339, A0A0A1M875)
  2-succinylbenzoyl-CoA + H(+) = 1,4-dihydroxy-2-naphthoyl-CoA + H2O [RHEA:26562]
